Cysteine Metabolism in Streptomyces ghanaensis ATCC 14672
Subsystem of EMBL GEMs Streptomyces ghanaensis ATCC 14672, a genome-scale metabolic model of Streptomyces ghanaensis ATCC 14672. It holds 10 reactions and 18 genes.
The model file names no subsystems; reactions are grouped by the subsystem or pathway that their identifiers have in BiGG, VMH, KEGG or MetaCyc, so a group may be only a fragment of its pathway.

1. Alanyl aminopeptidase (cys-gly) (AMPTASECG), EC 3.4.13.18
   Cys-Gly + H2O → L-Cysteine + Glycine  (cytosol)
   Genes: WP_004988064.1 or WP_004989037.1

2. Cysteine Desulfhydrase (CYSDS), EC 4.4.1.8
   L-Cysteine + H2O → Hydrogen sulfide + Ammonium + Pyruvate  (cytosol)
   Genes: WP_004989664.1 or WP_004991069.1

3. Cysteine synthase (CYSS), EC 2.5.1.65
   O-Acetyl-L-serine + Hydrogen sulfide → Acetate + L-Cysteine + H+  (cytosol)
   Genes: WP_004979042.1 or WP_004987527.1 or WP_004991455.1 or WP_004994071.1 or WP_086015656.1

4. Sulfate adenyltransferase (SADT2), EC 2.7.7.4
   ATP + GTP + H2O + Sulfate → Adenosine 5'-phosphosulfate + GDP + Phosphate + Diphosphate  (cytosol)
   Genes: WP_004984544.1 or (WP_004981832.1 and WP_004981836.1)

5. Adenylyl-sulfate kinase (ADSK), EC 2.7.1.25
   Adenosine 5'-phosphosulfate + ATP → ADP + H+ + 3'-Phosphoadenylyl sulfate  (cytosol)
   Genes: WP_026084788.1 or (WP_004981832.1 and WP_004981836.1)

6. Phosphoadenylyl-sulfate reductase (thioredoxin) (PAPSR), EC 1.8.4.8
   3'-Phosphoadenylyl sulfate + Reduced thioredoxin → 2 H+ + Adenosine 3',5'-bisphosphate + Sulfite + Oxidized thioredoxin  (cytosol)
   Genes: WP_004979725.1 or WP_004981825.1 or WP_004983273.1

7. 3',5'-bisphosphate nucleotidase (BPNT), EC 3.1.3.7
   H2O + Adenosine 3',5'-bisphosphate → AMP + Phosphate  (cytosol)

8. Serine O-acetyltransferase (SERAT), EC 2.3.1.30
   Acetyl-CoA + L-Serine ⇌ O-Acetyl-L-serine + CoA  (cytosol)
   Genes: WP_004989638.1 or WP_004994068.1

9. O-acetyl-L-serine sulfhydrylase (SLCYSS), EC 2.5.1.47
   O-Acetyl-L-serine + Thiosulfate → Acetate + S-Sulfo-L-cysteine  (cytosol)
   Genes: WP_004979042.1

10. S-sulfo-L-cysteine sulfite lyase (SCYSSL)
   2 Reduced glutathione + S-Sulfo-L-cysteine → L-Cysteine + Oxidized glutathione + H+ + Sulfite  (cytosol)

Genes: WP_026084788.1, WP_004981832.1, WP_004981836.1, WP_004988064.1, WP_004989037.1, WP_004989664.1, WP_004991069.1, WP_004979042.1, WP_004987527.1, WP_004991455.1, WP_004994071.1, WP_086015656.1, WP_004979725.1, WP_004981825.1, WP_004983273.1, WP_004984544.1, WP_004989638.1, WP_004994068.1